Folate transport and metabolism - Zophobihabitans entericus
KEGG pathway orb04981
Organism: Zophobihabitans entericus (Prokaryotes > Bacteria > other Gammaproteobacteria > Zophobihabitans)
Projected from a reference pathway through KEGG orthologs, so not all of it need apply to this organism.
Class: Organismal Systems > Digestive system

## Genes
* IPMB12_04215: 5-formyltetrahydrofolate cyclo-ligase [K01934; EC 6.3.3.2]
* folA (IPMB12_00875): type 3 dihydrofolate reductase [K00287; EC 1.5.1.3]
* IPMB12_03715: serine hydroxymethyltransferase [K00600; EC 2.1.2.1]
* thyA (IPMB12_02560): thymidylate synthase [K00560; EC 2.1.1.45]
* metH (IPMB12_01355): methionine synthase [K00548; EC 2.1.1.13]
